A KEGG organism pathway
Organism: Paenibacillus odorifer (Prokaryotes > Bacteria > Bacilli > Paenibacillus)
Projected from a reference pathway through KEGG orthologs, so not all of it need apply to this organism.

Reactions:
Daidzin => Daidzein. Daidzin + H2O <=> Daidzein + beta-D-Glucose (R13051, EC 3.2.1.21). Catalysed by beta-glucosidase: PODO_04025, PODO_04190, PODO_24875, PODO_14690, PODO_07525.
Genistin => Genistein. Genistin + H2O <=> Genistein + beta-D-Glucose (R13052, EC 3.2.1.21). Catalysed by beta-glucosidase: PODO_04025, PODO_04190, PODO_24875, PODO_14690, PODO_07525.
Rutin => Isoquercitrin. Rutin + H2O <=> Isoquercitrin + beta-L-Rhamnose (R13063, EC 3.2.1.40). Catalysed by alpha-L-rhamnosidase: PODO_10970.
Isoquercitrin => Quercetin. Isoquercitrin + H2O <=> Quercetin + beta-D-Glucose (R13065, EC 3.2.1.21). Catalysed by beta-glucosidase: PODO_04025, PODO_04190, PODO_24875, PODO_14690, PODO_07525.
Naringin => Naringenin 7-O-beta-D-glucoside. Naringin + H2O <=> Naringenin 7-O-beta-D-glucoside + beta-L-Rhamnose (R13064, EC 3.2.1.40). Catalysed by alpha-L-rhamnosidase: PODO_10970.
Naringenin 7-O-beta-D-glucoside => Naringenin. Naringenin 7-O-beta-D-glucoside + H2O <=> Naringenin + beta-D-Glucose (R13081, EC 3.2.1.21). Catalysed by beta-glucosidase: PODO_04025, PODO_04190, PODO_24875, PODO_14690, PODO_07525.

This pathway is Degradation of flavonoids - Paenibacillus odorifer.
KEGG pathway pod00946
Class: Metabolism > Biosynthesis of other secondary metabolites

Flavonoids are polyphenolic compounds with the C6-C3-C6 skeleton structure. Natural flavonoids, including their O-glycoside and C-glycoside forms, are synthesized as plant secondary metabolites and thus ubiquitously found in foods of plant origin. Because of the potential health benefits of dietary flavonoids, there has been much interest in characterizing the involvement of gut microbiome and identifying key metabolites and their interactions. For example, equol metabolized from soy products is known to have estrogenic activity.
